# Integrated stress response (ISR) signaling pathway - Adhaeribacter swui
KEGG pathway aswu04156
Organism: Adhaeribacter swui (Prokaryotes > Bacteria > Bacteroidota > Adhaeribacter)
Genes are placed on KEGG's reference pathway by orthology. The organism may not use every step.
Class: Cellular Processes > Cell growth and death

## Genes
  htpG (HUW51_01355): molecular chaperone HtpG [K04079]
  HUW51_12480: tRNA-Met [K14230]
  HUW51_13125: tRNA-Ile [K14230]
  HUW51_16980: tRNA-Met [K14230]
  HUW51_20850: tRNA-Met [K14230]
  dnaK (HUW51_22225): molecular chaperone DnaK [K04043]
  groL (HUW51_21935): chaperonin GroEL [K04077; EC 5.6.1.7]
